Organism: Grimontia indica. Proteins placed by automatic annotation (unreviewed entries).

Sub-pathway: phosphatidylglycerol from CDP-diacylglycerol
Step 2 of 2: phosphatidylglycerophosphatase (EC 3.1.3.27). Genes: D515_00208 (R1IJ79)
  a 1,2-diacyl-sn-glycero-3-phospho-(1'-sn-glycero-3'-phosphate) + H2O = a 1,2-diacyl-sn-glycero-3-phospho-(1'-sn-glycerol) + phosphate [RHEA:33751]

Pathway: phosphatidylglycerol biosynthesis (phospholipid metabolism) in Grimontia indica.
